EMBL GEMs Kitasatospora purpeofusca NRRL B 1817: Cysteine Metabolism
Organism: Kitasatospora purpeofusca NRRL B 1817
10 reactions and 18 genes.
The model file names no subsystems; reactions are grouped by the subsystem or pathway that their identifiers have in BiGG, VMH, KEGG or MetaCyc, so a group may be only a fragment of its pathway.

1. Alanyl aminopeptidase (cys-gly), EC 3.4.13.18
   Cys-Gly + H2O -> L-Cysteine + Glycine  (cytosol)
   Genes: WP_030391533.1 or WP_030395010.1 or WP_037781247.1 or WP_094745602.1

2. Cysteine Desulfhydrase, EC 4.4.1.8
   L-Cysteine + H2O -> Hydrogen sulfide + Ammonium + Pyruvate  (cytosol)
   Genes: WP_030393093.1

3. Cysteine synthase, EC 2.5.1.65
   O-Acetyl-L-serine + Hydrogen sulfide -> Acetate + L-Cysteine + H+  (cytosol)
   Genes: WP_030394230.1 or WP_030396908.1 or WP_078879531.1

4. Cysteine desulfurase
   L-Cysteine -> L-Alanine + Sulfur  (cytosol)
   Genes: WP_037781247.1

5. Sulfate adenyltransferase, EC 2.7.7.4
   ATP + GTP + H2O + Sulfate -> Adenosine 5'-phosphosulfate + GDP + Phosphate + Diphosphate  (cytosol)
   Genes: WP_030393280.1 or (WP_030391293.1 and WP_030391294.1)

6. Adenylyl-sulfate kinase, EC 2.7.1.25
   Adenosine 5'-phosphosulfate + ATP -> ADP + H+ + 3'-Phosphoadenylyl sulfate  (cytosol)
   Genes: WP_037781780.1 or WP_051756311.1 or (WP_030391293.1 and WP_030391294.1)

7. Phosphoadenylyl-sulfate reductase (thioredoxin), EC 1.8.4.8
   3'-Phosphoadenylyl sulfate + Reduced thioredoxin -> 2 H+ + Adenosine 3',5'-bisphosphate + Sulfite + Oxidized thioredoxin  (cytosol)
   Genes: WP_030391110.1 or WP_030391291.1 or WP_030392429.1

8. 3',5'-bisphosphate nucleotidase, EC 3.1.3.7
   H2O + Adenosine 3',5'-bisphosphate -> AMP + Phosphate  (cytosol)

9. Sulfite reductase  NADPH2, EC 1.8.1.2
   5 H+ + 3 Nicotinamide adenine dinucleotide phosphate - reduced + Sulfite -> 3 H2O + Hydrogen sulfide + 3 Nicotinamide adenine dinucleotide phosphate  (cytosol)

10. Serine O-acetyltransferase, EC 2.3.1.30
   Acetyl-CoA + L-Serine <-> O-Acetyl-L-serine + Coenzyme A  (cytosol)
   Genes: WP_051741023.1 or OG715_RS30030 [WP_078880144_1]